Organism: Paraglaciecola mesophila. Proteins placed by automatic annotation (unreviewed entries).

Member: glycerol-3-phosphate dehydrogenase [NAD(P)(+)] (EC 1.1.1.94); glycerol-3-phosphate dehydrogenase (NAD(+)) (EC 1.1.1.8). Genes: gpsA (FX988_03302, A0A857JR53)
  sn-glycerol 3-phosphate + NAD(+) = dihydroxyacetone phosphate + NADH + H(+) [RHEA:11092]
  sn-glycerol 3-phosphate + NADP(+) = dihydroxyacetone phosphate + NADPH + H(+) [RHEA:11096]

Pathway: glycerophospholipid metabolism (membrane lipid metabolism) in Paraglaciecola mesophila.
